Organism: Malassezia restricta CBS 7877. Proteins placed by automatic annotation (unreviewed entries).

Sub-pathway: S-methyl-5-thio-alpha-D-ribose 1-phosphate from S-methyl-5'-thioadenosine (phosphorylase route)
Step 1 of 1: S-methyl-5'-thioadenosine phosphorylase (EC 2.4.2.28). Genes: DNF11_3352 (A0A3G2SAE8)
  S-methyl-5'-thioadenosine + phosphate = 5-(methylsulfanyl)-alpha-D-ribose 1-phosphate + adenine [RHEA:11852]

Pathway: L-methionine biosynthesis via salvage pathway (amino-acid biosynthesis) in Malassezia restricta CBS 7877.
